Borreliella garinii BgVir

Carbohydrate-active enzymes of this genome, by CAZy family (locus or protein name [GenBank protein]).
Taxonomy ID: 1081646
Lineage: cellular organisms; Bacteria; Pseudomonadati; Spirochaetota; Spirochaetia; Spirochaetales; Borreliaceae; Borreliella; Borreliella garinii
Glycoside Hydrolases (GH) in 6 proteins; GlycosylTransferases (GT) in 6 proteins; Carbohydrate Esterases (CE) in 1 proteins; Carbohydrate-Binding Modules (CBM) in 2 proteins

GH3 (2): KK9_0002 [AEW68344.1]; KK9_0650 [AEW68955.1]
GH23 (1): KK9_0264 [AEW68599.1]
GH63 (1): KK9_0385 [AEW68717.1]
GH77 (1): KK9_0164 (MalQ) [AEW68504.1]
GHnc (1): KK9_0549 [AEW68863.1]
GT2 (1): KK9_0595 (LgtD) [AEW68905.1]
GT4 (1): KK9_0471 [AEW68792.1]
GT28 (1): KK9_0802 (MurG) [AEW69095.1]
GT51 (1): KK9_0766 (Pbp-3) [AEW69064.1]
GT119 (2): KK9_0753 (Mreβ-2) [AEW69051.1]; KK9_0308 (FtsW) [AEW68642.1]
CE9 (1): KK9_0148 (NagA) [AEW68488.1]
CBM50 (1): KK9_0797 [AEW69090.1]
CBM50+CBM50 (1): KK9_0267 [AEW68602.1]